Regulon: Thhalv10024342m.g targets
Species: Eutrema salsugineum
Database: PlantRegMap
Method: promoter motif matches that lie in conserved elements or pass the FunTFBS conservation filter

Targets with a functional binding site (FunTFBS) (57):
Thhalv10000381m.g, Thhalv10000627m.g, Thhalv10001039m.g, Thhalv10001646m.g, Thhalv10001970m.g, Thhalv10004105m.g, Thhalv10004619m.g, Thhalv10004984m.g, Thhalv10005002m.g, Thhalv10005049m.g, Thhalv10005256m.g, Thhalv10006085m.g, Thhalv10006426m.g, Thhalv10006506m.g, Thhalv10006690m.g, Thhalv10006955m.g, Thhalv10007632m.g, Thhalv10007740m.g, Thhalv10007918m.g, Thhalv10007975m.g, Thhalv10008221m.g, Thhalv10008704m.g, Thhalv10008706m.g, Thhalv10008860m.g, Thhalv10008884m.g,
Thhalv10009978m.g, Thhalv10010024m.g, Thhalv10010997m.g, Thhalv10012428m.g, Thhalv10012547m.g, Thhalv10012644m.g, Thhalv10012835m.g, Thhalv10013320m.g, Thhalv10013457m.g, Thhalv10014130m.g, Thhalv10014297m.g, Thhalv10014307m.g, Thhalv10016092m.g, Thhalv10017173m.g, Thhalv10017373m.g, Thhalv10017478m.g, Thhalv10018455m.g, Thhalv10018683m.g, Thhalv10018687m.g, Thhalv10020164m.g, Thhalv10020207m.g, Thhalv10020256m.g, Thhalv10022685m.g, Thhalv10023043m.g, Thhalv10024451m.g,
Thhalv10024842m.g, Thhalv10025821m.g, Thhalv10026106m.g, Thhalv10026367m.g, Thhalv10026558m.g, Thhalv10027524m.g, Thhalv10027530m.g

Targets with a motif in a conserved element (199):
Thhalv10020972m.g, Thhalv10000984m.g, Thhalv10012782m.g, Thhalv10025553m.g, Thhalv10023826m.g, Thhalv10024991m.g, Thhalv10014285m.g, Thhalv10016533m.g, Thhalv10022797m.g, Thhalv10011558m.g, Thhalv10023611m.g, Thhalv10025092m.g, Thhalv10010262m.g, Thhalv10021323m.g, Thhalv10013685m.g, Thhalv10017475m.g, Thhalv10008322m.g, Thhalv10017317m.g, Thhalv10028883m.g, Thhalv10010577m.g, Thhalv10018459m.g, Thhalv10020496m.g, Thhalv10024712m.g, Thhalv10014454m.g, Thhalv10025651m.g,
Thhalv10016997m.g, Thhalv10020797m.g, Thhalv10014778m.g, Thhalv10004813m.g, Thhalv10004312m.g, Thhalv10011537m.g, Thhalv10023098m.g, Thhalv10018941m.g, Thhalv10027572m.g, Thhalv10016206m.g, Thhalv10004059m.g, Thhalv10007479m.g, Thhalv10014234m.g, Thhalv10000235m.g, Thhalv10007769m.g, Thhalv10025341m.g, Thhalv10025332m.g, Thhalv10005762m.g, Thhalv10004336m.g, Thhalv10027706m.g, Thhalv10021485m.g, Thhalv10021238m.g, Thhalv10027489m.g, Thhalv10004324m.g, Thhalv10015190m.g,
Thhalv10010600m.g, Thhalv10013226m.g, Thhalv10020111m.g, Thhalv10014685m.g, Thhalv10014636m.g, Thhalv10007234m.g, Thhalv10001728m.g, Thhalv10015492m.g, Thhalv10022440m.g, Thhalv10026029m.g, Thhalv10023695m.g, Thhalv10022200m.g, Thhalv10012976m.g, Thhalv10010212m.g, Thhalv10004115m.g, Thhalv10023678m.g, Thhalv10029353m.g, Thhalv10006994m.g, Thhalv10014775m.g, Thhalv10009644m.g, Thhalv10012586m.g, Thhalv10019241m.g, Thhalv10021767m.g, Thhalv10021196m.g, Thhalv10000060m.g,
Thhalv10005971m.g, Thhalv10012422m.g, Thhalv10027782m.g, Thhalv10024593m.g, Thhalv10011150m.g, Thhalv10014825m.g, Thhalv10012783m.g, Thhalv10024521m.g, Thhalv10018491m.g, Thhalv10024221m.g, Thhalv10006722m.g, Thhalv10009861m.g, Thhalv10028714m.g, Thhalv10024360m.g, Thhalv10028631m.g, Thhalv10019004m.g, Thhalv10018295m.g, Thhalv10004426m.g, Thhalv10021629m.g, Thhalv10007475m.g, Thhalv10017872m.g, Thhalv10005362m.g, Thhalv10008798m.g, Thhalv10021161m.g, Thhalv10006933m.g,
Thhalv10008043m.g, Thhalv10019022m.g, Thhalv10007694m.g, Thhalv10006389m.g, Thhalv10021565m.g, Thhalv10021157m.g, Thhalv10013874m.g, Thhalv10001230m.g, Thhalv10025525m.g, Thhalv10006362m.g, Thhalv10003510m.g, Thhalv10002675m.g, Thhalv10019986m.g, Thhalv10026677m.g, Thhalv10005961m.g, Thhalv10015584m.g, Thhalv10009441m.g, Thhalv10005027m.g, Thhalv10006295m.g, Thhalv10012201m.g, Thhalv10009484m.g, Thhalv10016040m.g, Thhalv10010754m.g, Thhalv10023592m.g, Thhalv10018066m.g,
Thhalv10025775m.g, Thhalv10027744m.g, Thhalv10016911m.g, Thhalv10026068m.g, Thhalv10009279m.g, Thhalv10006758m.g, Thhalv10005790m.g, Thhalv10006731m.g, Thhalv10008099m.g, Thhalv10023929m.g, Thhalv10002944m.g, Thhalv10014994m.g, Thhalv10014789m.g, Thhalv10016372m.g, Thhalv10018079m.g, Thhalv10021377m.g, Thhalv10015011m.g, Thhalv10021270m.g, Thhalv10016447m.g, Thhalv10009327m.g, Thhalv10006844m.g, Thhalv10010144m.g, Thhalv10001009m.g, Thhalv10021987m.g, Thhalv10023403m.g,
Thhalv10020350m.g, Thhalv10007875m.g, Thhalv10024845m.g, Thhalv10004448m.g, Thhalv10020827m.g, Thhalv10009682m.g, Thhalv10019152m.g, Thhalv10006380m.g, Thhalv10005330m.g, Thhalv10004788m.g, Thhalv10007574m.g, Thhalv10013459m.g, Thhalv10005588m.g, Thhalv10002434m.g, Thhalv10014831m.g, Thhalv10007580m.g, Thhalv10021683m.g, Thhalv10024532m.g, Thhalv10024949m.g, Thhalv10021410m.g, Thhalv10026328m.g, Thhalv10008283m.g, Thhalv10027681m.g, Thhalv10026087m.g, Thhalv10020133m.g,
Thhalv10020957m.g, Thhalv10001116m.g, Thhalv10028891m.g, Thhalv10008849m.g, Thhalv10018974m.g, Thhalv10021390m.g, Thhalv10021758m.g, Thhalv10020533m.g, Thhalv10012768m.g, Thhalv10016502m.g, Thhalv10004464m.g, Thhalv10002398m.g, Thhalv10026347m.g, Thhalv10018225m.g, Thhalv10005016m.g, Thhalv10011362m.g, Thhalv10009989m.g, Thhalv10006880m.g, Thhalv10018666m.g, Thhalv10022792m.g, Thhalv10024346m.g, Thhalv10011983m.g, Thhalv10021096m.g, Thhalv10005650m.g
